AGORA2 Staphylococcus arlettae CVD059: Plant polysaccharide degradation
Organism: Staphylococcus arlettae CVD059
5 reactions and 2 genes.

1. a-galactosidase (stachyose) (STYSGH), EC 3.2.1.22
   H2O + Stachyose ⇌ D-Galactose + Raffinose  (cytosol)
   Genes: g.25560.CDS.115
   MetaNetX MNXR35877

2. Raffinose galactohydrolase (RAFGH), EC 3.2.1.22
   H2O + Raffinose → D-Galactose + Sucrose  (cytosol)
   Genes: g.25560.CDS.115
   MetaNetX MNXR32322

3. sucrose hydrolyzing enzyme (SUCR), EC 3.2.1.26
   H2O + Sucrose → D-Fructose + D-glucose  (cytosol)
   MetaNetX MNXR93687

4. raffinose hydrolyzing enzyme (RAFH), EC 3.2.1.26
   H2O + Raffinose → D-Fructose + Melibiose  (cytosol)
   Genes: g.25560.CDS.956
   MetaNetX MNXR84097

5. a-galactosidase (melibiose) (GALS3), EC 3.2.1.22
   H2O + Melibiose → D-Galactose + D-glucose  (cytosol)
   Genes: g.25560.CDS.115
   MetaNetX MNXR93706